Molybdopterin biosynthesis in Pseudonocardia petroleophila

Class: Cofactor biosynthesis. Proteins placed by automatic annotation (unreviewed entries).

Member: molybdopterin molybdotransferase (EC 2.10.1.1). Genes: H6H00_16200 (A0A7G7MAM7), H6H00_04475 (A0A7G7MKF1), H6H00_10830 (A0A7G7MNH5)
  adenylyl-molybdopterin + molybdate = Mo-molybdopterin + AMP + H(+) [RHEA:35047]
Member: GTP 3',8-cyclase (EC 4.1.99.22). Genes: moaA (H6H00_11070, A0A7G7MNL6)
  GTP + AH2 + S-adenosyl-L-methionine = (8S)-3',8-cyclo-7,8-dihydroguanosine 5'-triphosphate + 5'-deoxyadenosine + L-methionine + A + H(+) [RHEA:49576]
Member: cyclic pyranopterin monophosphate synthase (EC 4.6.1.17). Genes: moaC (H6H00_10710, A0A7G7MNF2)
  (8S)-3',8-cyclo-7,8-dihydroguanosine 5'-triphosphate = cyclic pyranopterin phosphate + diphosphate [RHEA:49580]
Other members. Genes: H6H00_10705 (A0A7G7MRW0)
